Pathway: Aminoacyl-tRNA biosynthesis - Australozyma saopauloensis
KEGG pathway asau00970
Organism: Australozyma saopauloensis (Eukaryotes > Fungi > Ascomycetes > Pichiomycetes)
Genes are placed on KEGG's reference pathway by orthology. The organism may not use every step.
Class: Genetic Information Processing > Translation

## Reactions
  L-Tyrosine => L-Tyrosyl-tRNA(Tyr). ATP + L-Tyrosine + tRNA(Tyr) <=> AMP + Diphosphate + L-Tyrosyl-tRNA(Tyr) (R02918, EC 6.1.1.1). Catalysed by tyrosyl-tRNA synthetase: TYS1 (88172353), PUMCH_004029 (88175092).
  L-Alanine => L-Alanyl-tRNA. ATP + L-Alanine + tRNA(Ala) <=> AMP + Diphosphate + L-Alanyl-tRNA (R03038, EC 6.1.1.7). Catalysed by alanyl-tRNA synthetase: ALA1 (88173987).
  L-Arginine => L-Arginyl-tRNA(Arg). ATP + L-Arginine + tRNA(Arg) <=> AMP + Diphosphate + L-Arginyl-tRNA(Arg) (R03646, EC 6.1.1.19). Catalysed by arginyl-tRNA synthetase: PUMCH_003684 (88174747).
  L-Asparagine => L-Asparaginyl-tRNA(Asn). ATP + L-Asparagine + tRNA(Asn) <=> AMP + Diphosphate + L-Asparaginyl-tRNA(Asn) (R03648, EC 6.1.1.22). Catalysed by asparaginyl-tRNA synthetase: DED81 (88171476), PUMCH_000419 (88171488).
  L-Asparaginyl-tRNA(Asn) => L-Aspartyl-tRNA(Asn). L-Asparaginyl-tRNA(Asn) + L-Glutamate + Orthophosphate + ADP <=> L-Aspartyl-tRNA(Asn) + L-Glutamine + ATP + H2O (R04212, EC 6.3.5.6). Catalysed by aspartyl-tRNA(Asn)/glutamyl-tRNA(Gln) amidotransferase subunit A: PUMCH_000864 (88171932); aspartyl-tRNA(Asn)/glutamyl-tRNA(Gln) amidotransferase subunit B: PUMCH_001095 (88172163).
  L-Cysteine => L-Cysteinyl-tRNA(Cys). ATP + L-Cysteine + tRNA(Cys) <=> AMP + Diphosphate + L-Cysteinyl-tRNA(Cys) (R03650, EC 6.1.1.16). Catalysed by cysteinyl-tRNA synthetase: PUMCH_005138 (88176196).
  L-Glutamine => Glutaminyl-tRNA. ATP + L-Glutamine + tRNA(Gln) <=> AMP + Diphosphate + Glutaminyl-tRNA (R03652, EC 6.1.1.18). Catalysed by glutaminyl-tRNA synthetase: GLN4 (88172423).
  Glutaminyl-tRNA => L-Glutamyl-tRNA(Gln). Glutaminyl-tRNA + L-Glutamate + Orthophosphate + ADP <=> L-Glutamyl-tRNA(Gln) + L-Glutamine + ATP + H2O (R03905, EC 6.3.5.7). Catalysed by aspartyl-tRNA(Asn)/glutamyl-tRNA(Gln) amidotransferase subunit A: PUMCH_000864; aspartyl-tRNA(Asn)/glutamyl-tRNA(Gln) amidotransferase subunit B: PUMCH_001095; glutamyl-tRNA(Gln) amidotransferase subunit F: PUMCH_004544 (88175604).
  Glycine => Glycyl-tRNA(Gly). ATP + Glycine + tRNA(Gly) <=> AMP + Diphosphate + Glycyl-tRNA(Gly) (R03654, EC 6.1.1.14). Catalysed by glycyl-tRNA synthetase: GRS1 (88173808).
  L-Histidine => L-Histidyl-tRNA(His). ATP + L-Histidine + tRNA(His) <=> AMP + Diphosphate + L-Histidyl-tRNA(His) (R03655, EC 6.1.1.21). Catalysed by histidyl-tRNA synthetase: HTS1 (88173396).
  L-Isoleucine => L-Isoleucyl-tRNA(Ile). ATP + L-Isoleucine + tRNA(Ile) <=> AMP + Diphosphate + L-Isoleucyl-tRNA(Ile) (R03656, EC 6.1.1.5). Catalysed by isoleucyl-tRNA synthetase: PUMCH_004500 (88175560), ILS1 (88175715).
  L-Leucine => L-Leucyl-tRNA. ATP + L-Leucine + tRNA(Leu) <=> AMP + Diphosphate + L-Leucyl-tRNA (R03657, EC 6.1.1.4). Catalysed by leucyl-tRNA synthetase: NAM2 (88171140), CDC60 (88175741).
  L-Lysine => L-Lysyl-tRNA. ATP + L-Lysine + tRNA(Lys) <=> AMP + Diphosphate + L-Lysyl-tRNA (R03658, EC 6.1.1.6). Catalysed by lysyl-tRNA synthetase, class II: MSK1 (88173341), KRS1 (88174905).
  L-Methionine => L-Methionyl-tRNA. ATP + L-Methionine + tRNA(Met) <=> AMP + Diphosphate + L-Methionyl-tRNA (R03659, EC 6.1.1.10). Catalysed by methionyl-tRNA synthetase: MSM1 (88171926), MES1 (88171931).
  L-Methionyl-tRNA + 10-Formyltetrahydrofolate <=> Tetrahydrofolate + N-Formylmethionyl-tRNA (R03940, EC 2.1.2.9). Catalysed by methionyl-tRNA formyltransferase: FMT1 (88171732).
  L-Phenylalanine => L-Phenylalanyl-tRNA(Phe). ATP + L-Phenylalanine + tRNA(Phe) <=> AMP + Diphosphate + L-Phenylalanyl-tRNA(Phe) (R03660, EC 6.1.1.20). Catalysed by phenylalanyl-tRNA synthetase alpha chain: FRS2 (88171503), MSF1 (88172944); phenylalanyl-tRNA synthetase beta chain: FRS1 (88175070).
  L-Proline => L-Prolyl-tRNA(Pro). ATP + L-Proline + tRNA(Pro) <=> AMP + Diphosphate + L-Prolyl-tRNA(Pro) (R03661, EC 6.1.1.15). Catalysed by prolyl-tRNA synthetase: PUMCH_000417 (88171486), PRS (88174803).
  L-Serine => L-Seryl-tRNA(Ser). ATP + L-Serine + tRNA(Ser) <=> AMP + Diphosphate + L-Seryl-tRNA(Ser) (R03662, EC 6.1.1.11). Catalysed by seryl-tRNA synthetase: SES1 (88172016), PUMCH_002298 (88173363).
  L-Threonine => L-Threonyl-tRNA(Thr). ATP + L-Threonine + tRNA(Thr) <=> AMP + Diphosphate + L-Threonyl-tRNA(Thr) (R03663, EC 6.1.1.3). Catalysed by threonyl-tRNA synthetase: MST1 (88172209), THS1 (88173056).
  L-Tryptophan => L-Tryptophanyl-tRNA(Trp). ATP + L-Tryptophan + tRNA(Trp) <=> AMP + Diphosphate + L-Tryptophanyl-tRNA(Trp) (R03664, EC 6.1.1.2). Catalysed by tryptophanyl-tRNA synthetase: MSW1 (88174765), WRS1 (88175154).
  L-Valine => L-Valyl-tRNA(Val). ATP + L-Valine + tRNA(Val) <=> AMP + Diphosphate + L-Valyl-tRNA(Val) (R03665, EC 6.1.1.9). Catalysed by valyl-tRNA synthetase: VAS1 (88171583).
  L-Aspartate => L-Aspartyl-tRNA(Asp). tRNA(Asp) + L-Aspartate + ATP <=> L-Aspartyl-tRNA(Asp) + Diphosphate + AMP (R05577, EC 6.1.1.12). Catalysed by aspartyl-tRNA synthetase: PUMCH_004843 (88175903); aspartyl-tRNA synthetase: DPS1-1 (88173627).
  L-Glutamate => L-Glutamyl-tRNA(Glu). tRNA(Glu) + L-Glutamate + ATP <=> L-Glutamyl-tRNA(Glu) + Diphosphate + AMP (R05578, EC 6.1.1.17). Catalysed by glutamyl-tRNA synthetase: PUMCH_001844 (88172909), GUS1 (88173998).
  L-Serine => L-Seryl-tRNA(Sec). ATP + L-Serine + tRNA(Sec) <=> AMP + Diphosphate + L-Seryl-tRNA(Sec) (R08218, EC 6.1.1.11). Catalysed by seryl-tRNA synthetase: SES1, PUMCH_002298.

## Other genes on the map
  PUMCH_000377 (88171446): tRNA Asn [K14220]
  PUMCH_000475 (88171544): tRNA Asn [K14220]
  PUMCH_000953 (88172021): tRNA Asn [K14220]
  PUMCH_000954 (88172022): tRNA Asn [K14220]
  PUMCH_002472 (88173537): tRNA Asn [K14220]
  PUMCH_005028 (88176088): tRNA Asn [K14220]
  PUMCH_001082 (88172150): tRNA Asp [K14221]
  PUMCH_001241 (88172307): tRNA Asp [K14221]
  PUMCH_001593 (88172658): tRNA Asp [K14221]
  PUMCH_001594 (88172659): tRNA Asp [K14221]
  PUMCH_002019 (88173084): tRNA Asp [K14221]
  PUMCH_002136 (88173201): tRNA Asp [K14221]
  PUMCH_002548 (88173613): tRNA Asp [K14221]
  PUMCH_003226 (88174290): tRNA Asp [K14221]
  PUMCH_004323 (88175384): tRNA Asp [K14221]
  PUMCH_004564 (88175624): tRNA Asp [K14221]
  PUMCH_000134 (88171203): tRNA Cys [K14222]
  PUMCH_001995 (88173060): tRNA Cys [K14222]
  PUMCH_004440 (88175500): tRNA Cys [K14222]
  PUMCH_001907 (88172972): tRNA Gln [K14223]
  PUMCH_001963 (88173028): tRNA Gln [K14223]
  PUMCH_003083 (88174147): tRNA Gln [K14223]
  PUMCH_003263 (88174327): tRNA Gln [K14223]
  PUMCH_003477 (88174541): tRNA Gln [K14223]
  PUMCH_003478 (88174542): tRNA Gln [K14223]
  PUMCH_004642 (88175702): tRNA Gln [K14223]
  PUMCH_004735 (88175795): tRNA Gln [K14223]
  PUMCH_000028 (88171097): tRNA Glu [K14224]
  PUMCH_000064 (88171133): tRNA Glu [K14224]
  PUMCH_000956 (88172024): tRNA Glu [K14224]
  PUMCH_000991 (88172059): tRNA Glu [K14224]
  PUMCH_001240 (88172306): tRNA Glu [K14224]
  PUMCH_001292 (88172358): tRNA Glu [K14224]
  PUMCH_002563 (88173628): tRNA Glu [K14224]
  PUMCH_002693 (88173757): tRNA Glu [K14224]
  PUMCH_002935 (88173999): tRNA Glu [K14224]
  PUMCH_002974 (88174038): tRNA Glu [K14224]
  PUMCH_003039 (88174103): tRNA Glu [K14224]
  PUMCH_004565 (88175625): tRNA Glu [K14224]
  PUMCH_004646 (88175706): tRNA Glu [K14224]
  PUMCH_004714 (88175774): tRNA Glu [K14224]
  PUMCH_001453 (88172518): tRNA His [K14226]
  PUMCH_001549 (88172614): tRNA His [K14226]
  PUMCH_003297 (88174361): tRNA His [K14226]
  PUMCH_003298 (88174362): tRNA His [K14226]
  PUMCH_001220 (88172286): tRNA Ile [K14227]
  PUMCH_001395 (88172460): tRNA Ile [K14227]
  PUMCH_001409 (88172474): tRNA Ile [K14227]
  PUMCH_001645 (88172710): tRNA Ile [K14227]
  PUMCH_002166 (88173231): tRNA Ile [K14227]
  PUMCH_002340 (88173405): tRNA Ile [K14227]
  PUMCH_002565 (88173630): tRNA Ile [K14227]
  PUMCH_004206 (88175267): tRNA Ile [K14227]
  PUMCH_000247 (88171316): tRNA Phe [K14231]
  PUMCH_001445 (88172510): tRNA Phe [K14231]
  PUMCH_001813 (88172878): tRNA Phe [K14231]
  PUMCH_002843 (88173907): tRNA Phe [K14231]
  PUMCH_004722 (88175782): tRNA Phe [K14231]
  PUMCH_004890 (88175950): tRNA Phe [K14231]
  PUMCH_000026 (88171095): tRNA Pro [K14232]
  PUMCH_000041 (88171110): tRNA Pro [K14232]
  PUMCH_000493 (88171562): tRNA Pro [K14232]
  PUMCH_000540 (88171609): tRNA Pro [K14232]
  PUMCH_000651 (88171719): tRNA Pro [K14232]
  PUMCH_002746 (88173810): tRNA Pro [K14232]
  PUMCH_003773 (88174836): tRNA Pro [K14232]
  PUMCH_004630 (88175690): tRNA Pro [K14232]
  PUMCH_000056 (88171125): tRNA Trp [K14235]
  PUMCH_001308 (88172374): tRNA Trp [K14235]
  PUMCH_001372 (88172437): tRNA Trp [K14235]
  PUMCH_003891 (88174954): tRNA Trp [K14235]
  PUMCH_000480 (88171549): tRNA Tyr [K14236]
  PUMCH_003362 (88174426): tRNA Tyr [K14236]
  PUMCH_003498 (88174562): tRNA Tyr [K14236]
  PUMCH_003991 (88175054): tRNA Tyr [K14236]
  PUMCH_004991 (88176051): tRNA Tyr [K14236]
